Gut microbiome atlas model msp_1332: Glycolysis / Gluconeogenesis
Organism: unclassified Christensenellaceae-Catabacteriaceae (metagenomic species pangenome msp_1332)
14 reactions.
The model file names no subsystems; reactions are grouped by the subsystem or pathway that their identifiers have in BiGG, VMH, KEGG or MetaCyc, so a group may be only a fragment of its pathway.

- Pyruvate + TPP + H+ → CO2 + 2-Hydroxyethyl-ThPP in the cytosol. pyruvate:thiamin diphosphate acetaldehydetransferase (EC 1.2.4.1, 2.2.1.6, 4.1.1.1), no gene assigned.
- ATP + Oxaloacetate + H+ → ADP + CO2 + Phosphoenolpyruvate in the cytosol. ATP:oxaloacetate carboxy-lyase (transphosphorylating) (EC 4.1.1.49), no gene assigned.
- NAD + Ethanol ⇌ NADH + H+ + Acetaldehyde in the cytosol. Ethanol:NAD+ oxidoreductase (EC 1.1.1.1, 1.1.1.71), no gene assigned.
- Glucose-1-phosphate ⇌ D-glucose-6-phosphate in the cytosol. alpha-D-Glucose 1-phosphate 1,6-phosphomutase (EC 5.4.2.2, 5.4.2.5), no gene assigned.
- D-glucose-6-phosphate ⇌ beta-D-Glucose 6-phosphate in the cytosol. alpha-D-Glucose 6-phosphate ketol-isomerase (EC 5.1.3.15, 5.3.1.9), no gene assigned.
- beta-D-Glucose 6-phosphate ⇌ D-fructose-6-phosphate in the cytosol. beta-D-Glucose 6-phosphate ketol-isomerase (EC 5.3.1.9), no gene assigned.
- Glyceraldehyde3-phosphate ⇌ Glycerone-phosphate in the cytosol. D-Glyceraldehyde-3-phosphate ketol-isomerase (EC 5.3.1.1), no gene assigned.
- NAD + Phosphate + Glyceraldehyde3-phosphate ⇌ NADH + 1,3-Bisphospho-D-glycerate in the cytosol. D-Glyceraldehyde-3-phosphate:NAD+ oxidoreductase(phosphorylating) (EC 1.2.1.12, 1.2.1.13, 1.2.1.59), no gene assigned.
- ADP + 1,3-Bisphospho-D-glycerate → ATP + H+ + 3-Phosphoglycerate in the cytosol. ATP:3-phospho-D-glycerate 1-phosphotransferase (EC 2.7.2.3), no gene assigned.
- 2-Phospho-D-glycerate ⇌ 3-Phosphoglycerate in the cytosol. 2-Phospho-D-glycerate 2,3-phosphomutase (EC 5.4.2.1, 5.4.2.4), no gene assigned.
- D-Glucose ⇌ beta-D-Glucose in the cytosol. alpha-D-Glucose 1-epimerase (EC 5.1.3.3), no gene assigned.
- ATP + beta-D-Glucose → ADP + beta-D-Glucose 6-phosphate in the cytosol. ATP:D-glucose 6-phosphotransferase (EC 2.7.1.1, 2.7.1.2), no gene assigned.
- CoA + Pyruvate + 2 Oxidizedferredoxin → CO2 + Acetyl-CoA + 2 H+ + 2 Reducedferredoxin in the cytosol. pyruvate:ferredoxin 2-oxidoreductase (CoA-acetylating) (EC 1.2.7.1), no gene assigned.
- Acetyl-CoA + Dihydrolipoamide ⇌ CoA + S-Acetyldihydrolipoamide in the cytosol. acetyl-CoA:enzyme N6-(dihydrolipoyl)lysine S-acetyltransferase (EC 2.3.1.12), no gene assigned.